Pentose phosphate pathway in Phytophthora infestans

Class: Carbohydrate degradation. Proteins placed by automatic annotation (unreviewed entries).

Sub-pathway: D-ribose 5-phosphate from D-ribulose 5-phosphate (non-oxidative stage)
Step 1 of 1: ribose-5-phosphate isomerase (EC 5.3.1.6). Genes: GN244_ATG00509 (A0A833W8T8)
  aldehydo-D-ribose 5-phosphate = D-ribulose 5-phosphate [RHEA:14657]

Sub-pathway: D-glyceraldehyde 3-phosphate and beta-D-fructose 6-phosphate from D-ribose 5-phosphate and D-xylulose 5-phosphate (non-oxidative stage)
Step 2 of 3: transaldolase (EC 2.2.1.2). Genes: Q8H706, GN244_ATG05618 (A0A833T2A8)
  D-sedoheptulose 7-phosphate + D-glyceraldehyde 3-phosphate = D-erythrose 4-phosphate + beta-D-fructose 6-phosphate [RHEA:17053]

Sub-pathway: D-ribulose 5-phosphate from D-glucose 6-phosphate (oxidative stage)
Step 1 of 3: glucose-6-phosphate dehydrogenase (NADP(+)) (EC 1.1.1.49); glucose-6-phosphate dehydrogenase [NAD(P)(+)] (EC 1.1.1.363). Genes: GN244_ATG14894 (A0A833SE94)
  D-glucose 6-phosphate + NADP(+) = 6-phospho-D-glucono-1,5-lactone + NADPH + H(+) [RHEA:15841]
Step 2 of 3: 6-phosphogluconolactonase (EC 3.1.1.31). Genes: GN244_ATG05945 (A0A833SYC6)
  6-phospho-D-glucono-1,5-lactone + H2O = 6-phospho-D-gluconate + H(+) [RHEA:12556]
Step 3 of 3: phosphogluconate dehydrogenase (NADP(+)-dependent, decarboxylating) (EC 1.1.1.44). Genes: gnd (Q8SAQ8)
  6-phospho-D-gluconate + NADP(+) = D-ribulose 5-phosphate + CO2 + NADPH [RHEA:10116]

Not placed at a step:
Other members. Genes: GN244_ATG06812 (A0A833SGJ2)
